A KEGG organism pathway
Organism: Volvox carteri f. nagariensis (Eukaryotes > Plants > Green algae > Chlorophyceae)
Projected from a reference pathway through KEGG orthologs, so not all of it need apply to this organism.

Genes
D1bHC (VOLCADRAFT_64869): cytoplasmic dynein 1b heavy chain [K10414]
D1bLIC (VOLCADRAFT_92778): cytoplasmic dynein 1b light intermediate chain, D1bLIC [K10417]
flaN (VOLCADRAFT_103135): outer dynein arm light chain 8, 8 kD [K10418]
VOLCADRAFT_60417: hypothetical protein [K10418]
dlc7 (VOLCADRAFT_81877): flagellar outer dynein arm light chain 7 [K10419]
tctex1 (VOLCADRAFT_106744): flagellar inner arm dynein light chain [K10420]
VOLCADRAFT_102747: dynein heavy chain 3 [K10408]
VOLCADRAFT_105994: flagellar inner arm dynein 1 heavy chain alpha [K10408]
VOLCADRAFT_106537: dynein heavy chain 2 [K10408]
VOLCADRAFT_106610: flagellar outer dynein arm heavy chain gamma [K10408]
VOLCADRAFT_59234: flagellar inner dynein arm heavy chain 11 [K10408]
VOLCADRAFT_62433: flagellar inner arm dynein 1 heavy chain beta [K10408]
VOLCADRAFT_62471: dynein heavy chain 5 [K10408]
VOLCADRAFT_65425: dynein heavy chain 9 [K10408]
VOLCADRAFT_74236: dynein heavy chain 8 [K10408]
dyhA (VOLCADRAFT_76397): flagellar alpha dynein [K10408]
VOLCADRAFT_78597: dynein heavy chain 7 [K10408]
VOLCADRAFT_79478: flagellar outer dynein arm heavy chain beta [K10408]
Dhc6 (VOLCADRAFT_80478): dynein heavy chain 6 [K10408]
VOLCADRAFT_87478: dynein heavy chain 4 [K10408]
VOLCADRAFT_87570: dynein heavy chain [K10408]
VOLCADRAFT_92720: hypothetical protein [K10408]
VOLCADRAFT_95655: dynein heavy chain 2 [K10408]
VOLCADRAFT_81277: hypothetical protein [K10409]
VOLCADRAFT_80042: hypothetical protein [K11143]
VOLCADRAFT_105684: hypothetical protein [K24722]
VOLCADRAFT_77807: hypothetical protein [K24723]
VOLCADRAFT_109379: hypothetical protein [K10410]
VOLCADRAFT_72671: hypothetical protein [K10411]
mot24 (VOLCADRAFT_105940): dynein light chain, type I [K10412]
tubA1b (VOLCADRAFT_108723): alpha tubulin [K07374]
tubA2 (VOLCADRAFT_109786): alpha tubulin [K07374]
tubA1 (VOLCADRAFT_77526): alpha tubulin [K07374]
tubB1 (VOLCADRAFT_75910): beta tubulin [K07375]
tubB2 (VOLCADRAFT_77081): beta tubulin [K07375]
tubG (VOLCADRAFT_80553): gamma tubulin [K10389]
tubD (VOLCADRAFT_60395): delta tubulin [K10390]
tubE (VOLCADRAFT_56250): epsilon tubulin [K10391]
VOLCADRAFT_87064: Kif9 type kinesin [K10396; EC 5.6.1.3]
flaJ (VOLCADRAFT_107307): kinesin-II motor protein [K10394]
flaH (VOLCADRAFT_103736): kinesin-like protein [K20196]
VOLCADRAFT_77409: hypothetical protein [K25388]
VOLCADRAFT_31832: CENPE type kinesin-like protein [K11498]
VOLCADRAFT_61530: CENPE type kinesin-like protein [K11498]
VOLCADRAFT_65155: CENPE type kinesin-like protein [K11498]
VOLCADRAFT_66720: CENPE type kinesin-like protein [K11498]
VOLCADRAFT_63825: Kif19 type kinesin-like protein [K26157]
VOLCADRAFT_30732: Kif6 type kinesin-like protein [K10397]
VOLCADRAFT_58470: Kif9 type kinesin [K10397]
VOLCADRAFT_64266: Kif6 type kinesin-like protein [K10397]
VOLCADRAFT_76107: Kif9 kinesin [K10397]
VOLCADRAFT_120978: Kif15 kinesin [K10400]
VOLCADRAFT_103327: hypothetical protein [K10393]
myoB (VOLCADRAFT_57247): type XI myosin heavy chain MyoB [K10357]
myoA (VOLCADRAFT_82838): type XI myosin heavy chain MyoA [K10357]
actA (VOLCADRAFT_109972): hypothetical protein [K10355]
myoC (VOLCADRAFT_107085): type VIII myosin heavy chain MyoC

Name of this pathway: Motor proteins - Volvox carteri f. nagariensis
KEGG pathway vcn04814
Class: Cellular Processes > Cell motility
